TUSC3: predicted functional interactions
Reactome functional interaction network. Organism: Homo sapiens.

TUSC3 has a predicted functional interaction (classifier score) with DPM2 (0.89).